Pathway: Steroid degradation - Bacillus shivajii
KEGG pathway bshi00984
Organism: Bacillus shivajii (Prokaryotes > Bacteria > Bacilli > Bacillus)
Genes are placed on KEGG's reference pathway by orthology. The organism may not use every step.
Only part of this genome's gene assignments is listed here.
Class: Metabolism > Xenobiotics biodegradation and metabolism

[Reactions]
3-[(3aS,4S,5R,7aS)-5-Hydroxy-7a-methyl-1-oxooctahydro-1H-inden-4-yl]-3-oxopropanoyl-CoA => Acetyl-CoA + (3aS,4S,5R,7aS)-5-Hydroxy-7a-methyl-1-oxooctahydro-1H-indene-4-carboxyl-CoA. 3-[(3aS,4S,5R,7aS)-5-Hydroxy-7a-methyl-1-oxooctahydro-1H-inden-4-yl]-3-oxopropanoyl-CoA + CoA <=> (3aS,4S,5R,7aS)-5-Hydroxy-7a-methyl-1-oxooctahydro-1H-indene-4-carboxyl-CoA + Acetyl-CoA (R13479, EC 2.3.1.16). Catalysed by acetyl-CoA acyltransferase: LGQ02_17445, LGQ02_20440.
9-Carboxy-6-methyl-3,7-dioxononanoyl-CoA => Acetyl-CoA + 7-Carboxy-4-methyl-5-oxoheptanoyl-CoA. 9-Carboxy-6-methyl-3,7-dioxononanoyl-CoA + CoA <=> 7-Carboxy-4-methyl-5-oxoheptanoyl-CoA + Acetyl-CoA (R13483, EC 2.3.1.16). Catalysed by acetyl-CoA acyltransferase: LGQ02_17445, LGQ02_20440.
3,24-Dioxocholest-4-en-26-oyl-CoA => Propanoyl-CoA + 3-Oxochol-4-en-24-oyl-CoA. 3,24-Dioxocholest-4-en-26-oyl-CoA + CoA <=> 3-Oxochol-4-en-24-oyl-CoA + Propanoyl-CoA (R13467, EC 2.3.1.16). Catalysed by acetyl-CoA acyltransferase: LGQ02_17445, LGQ02_20440.
3,22-Dioxochol-4-en-24-oyl-CoA => Acetyl-CoA + 3-Oxopregnene-20-carboxyl-CoA. 3,22-Dioxochol-4-en-24-oyl-CoA + CoA <=> 3-Oxopregnene-20-carboxyl-CoA + Acetyl-CoA (R13471, EC 2.3.1.16). Catalysed by acetyl-CoA acyltransferase: LGQ02_17445, LGQ02_20440.
